Organism: Streptomyces zinciresistens K42. Proteins placed by automatic annotation (unreviewed entries).

Other members. Genes: prcB (SZN_24650, G2GHE5), prcA (SZN_24655, G2GHE6), pafA (SZN_24670, G2GHE9), pup (SZN_35602, G2GNL5)

Pathway: proteasomal Pup-dependent pathway (protein degradation) in Streptomyces zinciresistens K42.
